Pathway: Pyrimidine metabolism - Tardibacter chloracetimidivorans
KEGG pathway sphj00240
Organism: Tardibacter chloracetimidivorans (Prokaryotes > Bacteria > Alphaproteobacteria > Tardibacter)
Derived from the reference map by orthology, which does not show that the pathway is active here.
Class: Metabolism > Nucleotide metabolism

[Pyrimidine deoxyribonucleotide biosynthesis, UDP => dTTP (module M00938, complete in this genome)]
1. UDP => dUDP. dUDP + Thioredoxin disulfide + H2O <=> Thioredoxin + UDP (R02018, EC 1.17.4.1). Catalysed by ribonucleoside-diphosphate reductase alpha chain: BSL82_01585, BSL82_03580; ribonucleoside-diphosphate reductase beta chain: BSL82_01565.
2. dUDP <=> dUTP. ATP + dUDP <=> ADP + dUTP (R02331, EC 2.7.4.6). Catalysed by nucleoside-diphosphate kinase: BSL82_01955.
3. dUTP => dUMP. dUTP + H2O <=> dUMP + Diphosphate (R02100, EC 3.6.1.23). Catalysed by dUTP diphosphatase: BSL82_15235.
4. dUMP => dTMP. dUMP + 5,10-Methylenetetrahydrofolate <=> Dihydrofolate + dTMP (R02101, EC 2.1.1.45). Catalysed by thymidylate synthase: BSL82_12550. Alternatively: 5,10-Methylenetetrahydrofolate + dUMP + NADPH + H+ <=> Tetrahydrofolate + dTMP + NADP+ (R06613, EC 2.1.1.148). Catalysed by thymidylate synthase (FAD): BSL82_03480.
5. dTMP => dTDP. ATP + dTMP <=> ADP + dTDP (R02094, EC 2.7.4.9). Catalysed by dTMP kinase: BSL82_01500.
6. dTDP <=> dTTP. ATP + dTDP <=> ADP + dTTP (R02093, EC 2.7.4.6). Catalysed by nucleoside-diphosphate kinase: BSL82_01955.

[Pyrimidine ribonucleotide biosynthesis, UMP => UDP/UTP,CDP/CTP (module M00052, complete in this genome)]
1. UMP <=> UDP. ATP + UMP <=> ADP + UDP (R00158, EC 2.7.4.22). Catalysed by uridylate kinase: BSL82_05505.
2. UDP <=> UTP. ATP + UDP <=> ADP + UTP (R00156, EC 2.7.4.6). Catalysed by nucleoside-diphosphate kinase: BSL82_01955.
3. UTP => CTP. ATP + UTP + Ammonia <=> ADP + Orthophosphate + CTP (R00571, EC 6.3.4.2). Catalysed by CTP synthase: BSL82_01605. Alternatively: ATP + UTP + L-Glutamine + H2O <=> ADP + Orthophosphate + CTP + L-Glutamate (R00573, EC 6.3.4.2). Catalysed by CTP synthase: BSL82_01605.
4. CTP <=> CDP. ATP + CDP <=> ADP + CTP (R00570, EC 2.7.4.6). Catalysed by nucleoside-diphosphate kinase: BSL82_01955.

[Deoxyribonucleotide biosynthesis, ADP/GDP/CDP/UDP => dATP/dGTP/dCTP/dUTP (module M00053, complete in this genome)]
1. ADP => dADP. dADP + Thioredoxin disulfide + H2O <=> Thioredoxin + ADP (R02017, EC 1.17.4.1). Catalysed by ribonucleoside-diphosphate reductase alpha chain: BSL82_01585, BSL82_03580; ribonucleoside-diphosphate reductase beta chain: BSL82_01565.
2. dADP => dATP. ATP + dADP <=> ADP + dATP (R01137, EC 2.7.4.6). Catalysed by nucleoside-diphosphate kinase: BSL82_01955.
3. New starting compound: GDP => dGDP. dGDP + Thioredoxin disulfide + H2O <=> GDP + Thioredoxin (R02019, EC 1.17.4.1). Catalysed by ribonucleoside-diphosphate reductase alpha chain: BSL82_01585, BSL82_03580; ribonucleoside-diphosphate reductase beta chain: BSL82_01565.
4. dGDP => dGTP. ATP + dGDP <=> ADP + dGTP (R01857, EC 2.7.4.6). Catalysed by nucleoside-diphosphate kinase: BSL82_01955.
5. New starting compound: CDP => dCDP. dCDP + Thioredoxin disulfide + H2O <=> Thioredoxin + CDP (R02024, EC 1.17.4.1). Catalysed by ribonucleoside-diphosphate reductase alpha chain: BSL82_01585, BSL82_03580; ribonucleoside-diphosphate reductase beta chain: BSL82_01565.
6. dCDP <=> dCTP. ATP + dCDP <=> ADP + dCTP (R02326, EC 2.7.4.6). Catalysed by nucleoside-diphosphate kinase: BSL82_01955.
7. New starting compound: UDP => dUDP. Reaction R02018 (BSL82_01585, BSL82_03580, BSL82_01565), as in step 1 of module M00938.
8. dUDP <=> dUTP. Reaction R02331 (BSL82_01955), as in step 2 of module M00938.

[Further reactions]
* L-Glutamine => Carbamoyl phosphate. 2 ATP + L-Glutamine + HCO3- + H2O <=> 2 ADP + Orthophosphate + L-Glutamate + Carbamoyl phosphate (R00575, EC 6.3.5.5). Catalysed by carbamoyl-phosphate synthase large subunit: BSL82_06310, BSL82_03145; carbamoyl-phosphate synthase small subunit: BSL82_06320.
* Carbamoyl phosphate => N-Carbamoyl-L-aspartate. Carbamoyl phosphate + L-Aspartate <=> Orthophosphate + N-Carbamoyl-L-aspartate (R01397, EC 2.1.3.2). Catalysed by aspartate carbamoyltransferase catalytic subunit: BSL82_03985.
* N-Carbamoyl-L-aspartate <=> (S)-Dihydroorotate. (S)-Dihydroorotate + H2O <=> N-Carbamoyl-L-aspartate (R01993, EC 3.5.2.3). Catalysed by dihydroorotase: BSL82_03990, BSL82_14745, BSL82_07740.
* (S)-Dihydroorotate <=> Orotate. (S)-Dihydroorotate + Quinone <=> Orotate + Hydroquinone (R01868, EC 1.3.5.2). Catalysed by dihydroorotate dehydrogenase: BSL82_15155.
* Orotidine 5'-phosphate => UMP. Orotidine 5'-phosphate <=> UMP + CO2 (R00965, EC 4.1.1.23). Catalysed by orotidine-5'-phosphate decarboxylase: BSL82_17270.
* Uracil => (Z)-3-Ureidoacrylate peracid. Uracil + Reduced FMN + Oxygen <=> (Z)-3-Ureidoacrylate peracid + FMN (R09936, EC 1.14.99.46). Catalysed by flavin reductase: BSL82_04510.
* 3-Oxopropanoate => 3-Hydroxypropanoate. 3-Hydroxypropanoate + NADP+ <=> 3-Oxopropanoate + NADPH + H+ (R09289, EC 1.1.1.-). Catalysed by 3-hydroxypropanoate dehydrogenase: BSL82_06945.
* UMP => Uridine. UMP + H2O <=> Uridine + Orthophosphate (R00963, EC 3.1.3.5). Catalysed by 5'/3'-nucleotidase: BSL82_14440.
* dUMP => dUDP. ATP + dUMP <=> ADP + dUDP (R02098, EC 2.7.4.9). Catalysed by dTMP kinase: BSL82_01500.
* dUMP => Deoxyuridine. dUMP + H2O <=> Deoxyuridine + Orthophosphate (R02102, EC 3.1.3.5). Catalysed by 5'/3'-nucleotidase: BSL82_14440.
* Deoxyuridine <=> Uracil. Deoxyuridine + Orthophosphate <=> Uracil + 2-Deoxy-D-ribose 1-phosphate (R02484, EC 2.4.2.4). Catalysed by thymidine phosphorylase: BSL82_19485.
* dTMP => Thymidine. dTMP + H2O <=> Thymidine + Orthophosphate (R01569, EC 3.1.3.5). Catalysed by 5'/3'-nucleotidase: BSL82_14440.
* Thymidine <=> Thymine + 2-Deoxy-D-ribose 1-phosphate. Thymidine + Orthophosphate <=> Thymine + 2-Deoxy-D-ribose 1-phosphate (R01570, EC 2.4.2.4). Catalysed by thymidine phosphorylase: BSL82_19485.
* dTTP => dTMP. dTTP + H2O <=> dTMP + Diphosphate (R11323, EC 3.6.1.9, 3.6.1.-). Catalysed by nucleoside triphosphate diphosphatase: BSL82_06175; nucleoside triphosphate pyrophosphatase: BSL82_12390, BSL82_12810.
* UTP => UMP. UTP + H2O <=> UMP + Diphosphate (R00662, EC 3.6.1.9, 3.6.1.-). Catalysed by nucleoside triphosphate diphosphatase: BSL82_06175; nucleoside triphosphate pyrophosphatase: BSL82_12390, BSL82_12810.
* CTP => CMP. CTP + H2O <=> CMP + Diphosphate (R00515, EC 3.6.1.9, 3.6.1.-). Catalysed by nucleoside triphosphate diphosphatase: BSL82_06175; nucleoside triphosphate pyrophosphatase: BSL82_12390, BSL82_12810.
* CMP => Cytidine. CMP + H2O <=> Cytidine + Orthophosphate (R00511, EC 3.1.3.5). Catalysed by 5'/3'-nucleotidase: BSL82_14440.
* CMP <=> CDP. ATP + CMP <=> ADP + CDP (R00512, EC 2.7.4.25). Catalysed by CMP/dCMP kinase: BSL82_15555.
* dCMP => Deoxycytidine. dCMP + H2O <=> Deoxycytidine + Orthophosphate (R01664, EC 3.1.3.5). Catalysed by 5'/3'-nucleotidase: BSL82_14440.
* dCMP <=> dCDP. ATP + dCMP <=> ADP + dCDP (R01665, EC 2.7.4.25). Catalysed by CMP/dCMP kinase: BSL82_15555.
* 2'-Deoxy-5-hydroxymethylcytidine-5'-diphosphate => 2'-Deoxy-5-hydroxymethylcytidine-5'-triphosphate. 2'-Deoxy-5-hydroxymethylcytidine-5'-diphosphate + ATP <=> 2'-Deoxy-5-hydroxymethylcytidine-5'-triphosphate + ADP (R00139, EC 2.7.4.6). Catalysed by nucleoside-diphosphate kinase: BSL82_01955.
* dCTP => dUTP. dCTP + H2O <=> dUTP + Ammonia (R02325, EC 3.5.4.13). Catalysed by dCTP deaminase: BSL82_12105.
* 3'-UMP => Uridine. 3'-UMP + H2O <=> Uridine + Orthophosphate (R01877, EC 3.1.3.6). Catalysed by 5'/3'-nucleotidase: BSL82_14440.
* 3'-CMP => Cytidine. 3'-CMP + H2O <=> Cytidine + Orthophosphate (R02370, EC 3.1.3.6). Catalysed by 5'/3'-nucleotidase: BSL82_14440.

[Modules complete in this genome]
* Pyrimidine ribonucleotide biosynthesis, UMP => UDP/UTP,CDP/CTP (M00052)
* Deoxyribonucleotide biosynthesis, ADP/GDP/CDP/UDP => dATP/dGTP/dCTP/dUTP (M00053)
* Pyrimidine deoxyribonucleotide biosynthesis, UDP => dTTP (M00938)
